Vesicle trafficking > Golgi-ER retrograde trafficking > vesicle tethering > DSL1 tethering complex
Olea europaea, MapMan bin assignment (PLAZA 5.0)

Identifier: 22.2.3.2
Parent bin: Vesicle trafficking > Golgi-ER retrograde trafficking > vesicle tethering
Child terms with annotated genes: Vesicle trafficking > Golgi-ER retrograde trafficking > vesicle tethering > DSL1 tethering complex > component MAG2 (1); Vesicle trafficking > Golgi-ER retrograde trafficking > vesicle tethering > DSL1 tethering complex > component MIP1 (1); Vesicle trafficking > Golgi-ER retrograde trafficking > vesicle tethering > DSL1 tethering complex > component MIP2 (2); Vesicle trafficking > Golgi-ER retrograde trafficking > vesicle tethering > DSL1 tethering complex > component MIP3 (1)

Vesicle trafficking > Golgi-ER retrograde trafficking > vesicle tethering > DSL1 tethering complex > component MAG2 (1):
Oeu037298.1

Vesicle trafficking > Golgi-ER retrograde trafficking > vesicle tethering > DSL1 tethering complex > component MIP1 (1):
Oeu054514.1

Vesicle trafficking > Golgi-ER retrograde trafficking > vesicle tethering > DSL1 tethering complex > component MIP2 (2):
- Oeu049088.1
- Oeu001936.1

Vesicle trafficking > Golgi-ER retrograde trafficking > vesicle tethering > DSL1 tethering complex > component MIP3 (1):
Oeu001793.2
